Molybdopterin biosynthesis in Xenorhabdus beddingii

Class: Cofactor biosynthesis. Proteins placed by automatic annotation (unreviewed entries).

Member: molybdopterin synthase (EC 2.8.1.12). Genes: Xbed_00311 (A0A1Y2SUB8)
  2 [molybdopterin-synthase sulfur-carrier protein]-C-terminal-Gly-aminoethanethioate + cyclic pyranopterin phosphate + H2O = molybdopterin + 2 [molybdopterin-synthase sulfur-carrier protein]-C-terminal Gly-Gly + 2 H(+) [RHEA:26333]
Member: molybdopterin adenylyltransferase (EC 2.7.7.75). Genes: Xbed_00665 (A0A1Y2SQR4)
  molybdopterin + ATP + H(+) = adenylyl-molybdopterin + diphosphate [RHEA:31331]
Member: molybdopterin molybdotransferase (EC 2.10.1.1). Genes: Xbed_00334 (A0A1Y2ST85)
  adenylyl-molybdopterin + molybdate = Mo-molybdopterin + AMP + H(+) [RHEA:35047]
Member: GTP 3',8-cyclase (EC 4.1.99.22). Genes: moaA (Xbed_00308, A0A1Y2SR27)
  GTP + AH2 + S-adenosyl-L-methionine = (8S)-3',8-cyclo-7,8-dihydroguanosine 5'-triphosphate + 5'-deoxyadenosine + L-methionine + A + H(+) [RHEA:49576]
Member: cyclic pyranopterin monophosphate synthase (EC 4.6.1.17). Genes: moaC (Xbed_00309, A0A1Y2SR19)
  (8S)-3',8-cyclo-7,8-dihydroguanosine 5'-triphosphate = cyclic pyranopterin phosphate + diphosphate [RHEA:49580]
Other members. Genes: Xbed_00310 (A0A1Y2SR18)
